Organism: Denitrobacterium detoxificans NPOH1, genome GCF_001643775.1 (Actinomycetota); 4 of 8 orthologous groups of one pathway present.

- PlsC, 1-acyl-sn-glycerol-3-phosphate acyltransferase (COG0204; EC 2.3.1.51): AAY81_RS05345 (WP_066662326.1, 262 aa)
  a 1-acyl-sn-glycero-3-phosphate + an acyl-CoA = a 1,2-diacyl-sn-glycero-3-phosphate + CoA
- CdsA, CDP-diglyceride synthetase (COG0575; EC 2.7.7.41): AAY81_RS02505 (WP_240480614.1, 315 aa)
  a 1,2-diacyl-sn-glycero-3-phosphate + CTP + H(+) = a CDP-1,2-diacyl-sn-glycerol + diphosphate
- PgsA, Phosphatidylglycerophosphate synthase (COG0558; EC 2.7.8.5): AAY81_RS05625 (WP_066662455.1, 216 aa), AAY81_RS05760 (WP_066662518.1, 389 aa), AAY81_RS09540 (WP_205630830.1, 186 aa)
  a CDP-1,2-diacyl-sn-glycerol + sn-glycerol 3-phosphate = a 1,2-diacyl-sn-glycero-3-phospho-(1'-sn-glycero-3'-phosphate) + CMP + H(+)
- PgpB, Membrane-associated phospholipid phosphatase (COG0671; EC 3.1.3.27): AAY81_RS08975 (WP_082867965.1, 189 aa)
  a 1,2-diacyl-sn-glycero-3-phospho-(1'-sn-glycero-3'-phosphate) + H2O = a 1,2-diacyl-sn-glycero-3-phospho-(1'-sn-glycerol) + phosphate
Not found in this genome: PlsB (COG2937), Cls (COG1502), Psd (COG0688), PgpA (COG1267)

Pathway or system: Phospholipid biosynthesis.
